Glycine biosynthesis in Mergibacter septicus

Class: Amino-acid biosynthesis. Proteins placed by automatic annotation (unreviewed entries).

Sub-pathway: glycine from L-serine
Step 1 of 1: glycine hydroxymethyltransferase (EC 2.1.2.1). Genes: glyA (CEP48_04755, A0A8E3MGL3)
  (6R)-5,10-methylene-5,6,7,8-tetrahydrofolate + glycine + H2O = (6S)-5,6,7,8-tetrahydrofolate + L-serine [RHEA:15481]
